A KEGG organism pathway
Organism: Erysipelotrichaceae bacterium I46 (Prokaryotes > Bacteria > other Bacillota > unclassified Erysipelotrichaceae)
Genes are placed on KEGG's reference pathway by orthology. The organism may not use every step.

Reaction sequence 1:
(1) L-Aspartate => Iminoaspartate. L-Aspartate + Oxygen <=> Iminoaspartate + Hydrogen peroxide (R00481, EC 1.4.3.16). Catalysed by L-aspartate oxidase: A4V01_02560.
(2) Iminoaspartate => Quinolinate. Quinolinate + 2 H2O + Orthophosphate <=> Iminoaspartate + Glycerone phosphate (R04292, EC 2.5.1.72). Catalysed by quinolinate synthase: A4V01_02555.
(3) Quinolinate => Nicotinate D-ribonucleotide. Nicotinate D-ribonucleotide + Diphosphate + CO2 <=> Quinolinate + 5-Phospho-alpha-D-ribose 1-diphosphate (R03348, EC 2.4.2.19). Catalysed by nicotinate-nucleotide pyrophosphorylase (carboxylating): A4V01_02565.
(4) Nicotinate D-ribonucleotide <=> Deamino-NAD+. ATP + Nicotinate D-ribonucleotide <=> Diphosphate + Deamino-NAD+ (R03005, EC 2.7.7.18). Catalysed by nicotinate-nucleotide adenylyltransferase: A4V01_11505.
(5) Deamino-NAD+ => NAD+. ATP + Deamino-NAD+ + L-Glutamine + H2O <=> AMP + Diphosphate + NAD+ + L-Glutamate (R00257, EC 6.3.5.1). Catalysed by NAD+ synthase (glutamine-hydrolysing): A4V01_08440, A4V01_08680.

Further reactions:
  Nicotinate D-ribonucleotide <=> Nicotinate. Nicotinate D-ribonucleotide + Diphosphate + ADP + Orthophosphate <=> Nicotinate + 5-Phospho-alpha-D-ribose 1-diphosphate + ATP + H2O + H+ (R01724, EC 6.3.4.21). Catalysed by nicotinate phosphoribosyltransferase: A4V01_09805.
  Nicotinate D-ribonucleotide => Nicotinate D-ribonucleoside. Nicotinate D-ribonucleotide + H2O <=> Nicotinate D-ribonucleoside + Orthophosphate (R03346, EC 3.1.3.5). Catalysed by 5'-nucleotidase: A4V01_12280.
  Nicotinate D-ribonucleoside <=> Nicotinate. Nicotinate D-ribonucleoside + Orthophosphate <=> Nicotinate + alpha-D-Ribose 1-phosphate + H+ (R02295, EC 2.4.2.1). Catalysed by purine-nucleoside phosphorylase: A4V01_18615, A4V01_07210; purine-nucleoside phosphorylase: A4V01_16590.
  Deamino-NAD+ => Nicotinate D-ribonucleotide. Deamino-NAD+ + H2O <=> AMP + Nicotinate D-ribonucleotide (R03004, EC 3.6.1.22). Catalysed by NAD+ diphosphatase: A4V01_17025, A4V01_03625.
  NAD+ => Nicotinamide D-ribonucleotide. NAD+ + H2O <=> AMP + Nicotinamide D-ribonucleotide (R00103, EC 3.6.1.22). Catalysed by NAD+ diphosphatase: A4V01_17025, A4V01_03625.
  Nicotinamide D-ribonucleotide <=> NAD+. ATP + Nicotinamide D-ribonucleotide <=> Diphosphate + NAD+ (R00137, EC 2.7.7.18). Catalysed by nicotinate-nucleotide adenylyltransferase: A4V01_11505.
  NAD+ => NADP+. ATP + NAD+ <=> ADP + NADP+ (R00104, EC 2.7.1.23). Catalysed by NAD+ kinase: A4V01_01805.
  NAD+ => Nicotinamide. NAD+ + Histone N6-acetyl-L-lysine + H2O <=> Nicotinamide + Histone-L-lysine + O-Acetyl-ADP-ribose + H+ (R10633, EC 2.3.1.286). Catalysed by NAD-dependent protein deacetylase/lipoamidase: A4V01_09870.
  NAD+ => Nicotinamide. NAD+ + Protein N6-acetyl-L-lysine + H2O <=> Nicotinamide + Protein lysine + O-Acetyl-ADP-ribose + H+ (R10634, EC 2.3.1.286). Catalysed by NAD-dependent protein deacetylase/lipoamidase: A4V01_09870.
  Nicotinamide D-ribonucleotide => Nicotinate D-ribonucleotide. Nicotinamide D-ribonucleotide + H2O <=> Nicotinate D-ribonucleotide + Ammonia (R02322, EC 3.5.1.42). Catalysed by nicotinamide-nucleotide amidase: A4V01_11575.
  Nicotinamide D-ribonucleotide => Nicotinamide-beta-riboside. Nicotinamide D-ribonucleotide + H2O <=> Nicotinamide-beta-riboside + Orthophosphate (R02323, EC 3.1.3.5). Catalysed by 5'-nucleotidase: A4V01_12280.
  Nicotinamide-beta-riboside <=> Nicotinamide. Nicotinamide-beta-riboside + Orthophosphate <=> Nicotinamide + alpha-D-Ribose 1-phosphate (R02294, EC 2.4.2.1). Catalysed by purine-nucleoside phosphorylase: A4V01_18615, A4V01_07210; purine-nucleoside phosphorylase: A4V01_16590.

This pathway is Nicotinate and nicotinamide metabolism - Erysipelotrichaceae bacterium I46.
KEGG pathway erb00760
Class: Metabolism > Metabolism of cofactors and vitamins

Modules complete in this genome:
  NAD biosynthesis, aspartate => quinolinate => NAD (M00115)
